Organism: Mycobacterium palustre. Proteins placed by automatic annotation (unreviewed entries).

Member: coproporphyrinogen III oxidase (coproporphyrin-forming) (EC 1.3.3.15). Genes: AWC19_20535 (A0A1X1Z2X6)
  coproporphyrinogen III + 3 O2 = coproporphyrin III + 3 H2O2 [RHEA:43436]
Member: coproporphyrin ferrochelatase (EC 4.99.1.9). Genes: cpfC (AWC19_19185, A0A1X1Z513)
  Fe-coproporphyrin III + 2 H(+) = coproporphyrin III + Fe(2+) [RHEA:49572]

Pathway: protoheme biosynthesis (porphyrin-containing compound metabolism) in Mycobacterium palustre.
